# Alanine, aspartate and glutamate metabolism - Nereida sp. NH-UV-3
KEGG pathway ner00250
Organism: Nereida sp. NH-UV-3 (Prokaryotes > Bacteria > Alphaproteobacteria > Nereida)
Projected from a reference pathway through KEGG orthologs, so not all of it need apply to this organism.
Only part of this genome's gene assignments is listed here.
Class: Metabolism > Amino acid metabolism

[Reactions]
L-Glutamate <=> Ammonia + 2-Oxoglutarate. L-Glutamate + NAD+ + H2O <=> 2-Oxoglutarate + Ammonia + NADH + H+ (R00243, EC 1.4.1.3). Catalysed by glutamate dehydrogenase (NAD(P)+): gdhA (NeNHUV3_07730).
L-Glutamate <=> Ammonia + 2-Oxoglutarate. L-Glutamate + NADP+ + H2O <=> 2-Oxoglutarate + Ammonia + NADPH + H+ (R00248, EC 1.4.1.13, 1.4.1.3). Catalysed by glutamate dehydrogenase (NAD(P)+): gdhA; glutamate synthase (NADPH) large chain: gltB (NeNHUV3_15030).
L-Glutamine + 2-Oxoglutarate => L-Glutamate. 2 L-Glutamate + NADP+ <=> L-Glutamine + 2-Oxoglutarate + NADPH + H+ (R00114, EC 1.4.1.13). Catalysed by glutamate synthase (NADPH) large chain: gltB.
L-Glutamate => L-Glutamine. ATP + L-Glutamate + Ammonia <=> ADP + Orthophosphate + L-Glutamine (R00253, EC 6.3.1.2). Catalysed by glutamine synthetase: glnA (NeNHUV3_02420).
L-Glutamine => 5-Phosphoribosylamine. 5-Phosphoribosylamine + Diphosphate + L-Glutamate <=> L-Glutamine + 5-Phospho-alpha-D-ribose 1-diphosphate + H2O (R01072, EC 2.4.2.14). Catalysed by amidophosphoribosyltransferase: purF (NeNHUV3_06280).
(S)-1-Pyrroline-5-carboxylate <=> L-Glutamate. (S)-1-Pyrroline-5-carboxylate + NAD+ + 2 H2O <=> L-Glutamate + NADH + H+ (R00707, EC 1.2.1.88). Catalysed by RHH-type transcriptional regulator, proline utilization regulon repressor / proline dehydrogenase / delta 1-pyrroline-5-carboxylate dehydrogenase: putA (NeNHUV3_18720).
(S)-1-Pyrroline-5-carboxylate <=> L-Glutamate. (S)-1-Pyrroline-5-carboxylate + NADP+ + 2 H2O <=> L-Glutamate + NADPH + H+ (R00708, EC 1.2.1.88). Catalysed by RHH-type transcriptional regulator, proline utilization regulon repressor / proline dehydrogenase / delta 1-pyrroline-5-carboxylate dehydrogenase: putA.
L-Aspartate => N6-(1,2-Dicarboxyethyl)-AMP. GTP + IMP + L-Aspartate <=> GDP + Orthophosphate + N6-(1,2-Dicarboxyethyl)-AMP (R01135, EC 6.3.4.4). Catalysed by adenylosuccinate synthase: purA (NeNHUV3_23430).
N6-(1,2-Dicarboxyethyl)-AMP => Fumarate. N6-(1,2-Dicarboxyethyl)-AMP <=> Fumarate + AMP (R01083, EC 4.3.2.2). Catalysed by adenylosuccinate lyase: purB (NeNHUV3_02370).
L-Aspartate => N-(L-Arginino)succinate. ATP + L-Citrulline + L-Aspartate <=> AMP + Diphosphate + N-(L-Arginino)succinate (R01954, EC 6.3.4.5). Catalysed by argininosuccinate synthase: argG (NeNHUV3_15930).
N-(L-Arginino)succinate => Fumarate. N-(L-Arginino)succinate <=> Fumarate + L-Arginine (R01086, EC 4.3.2.1). Catalysed by argininosuccinate lyase: argH (NeNHUV3_12660).
